Pathway: D-Amino acid metabolism - Mycetohabitans endofungorum B60
KEGG pathway menf00470
Organism: Mycetohabitans endofungorum B60
Derived from the reference map by orthology, which does not show that the pathway is active here.
Only part of this genome's gene assignments is listed here.
Class: Metabolism > Metabolism of other amino acids

Reactions
  LL-2,6-Diaminoheptanedioate <=> meso-2,6-Diaminoheptanedioate (R02735, EC 5.1.1.7). Catalysed by diaminopimelate epimerase: dapF (IHE33_11705).
